Chorismate biosynthesis in Paraphoma chrysanthemicola

Class: Metabolic intermediate biosynthesis. Proteins placed by automatic annotation (unreviewed entries).

Sub-pathway: chorismate from D-erythrose 4-phosphate and phosphoenolpyruvate
Step 1 of 7: 3-deoxy-7-phosphoheptulonate synthase (EC 2.5.1.54). Genes: FB567DRAFT_136845 (A0A8K0VUS8)
  D-erythrose 4-phosphate + phosphoenolpyruvate + H2O = 7-phospho-2-dehydro-3-deoxy-D-arabino-heptonate + phosphate [RHEA:14717]
Step 6 of 7: 3-phosphoshikimate 1-carboxyvinyltransferase (EC 2.5.1.19); 3-dehydroquinate synthase (EC 4.2.3.4); 3-dehydroquinate dehydratase (EC 4.2.1.10); shikimate dehydrogenase (NADP(+)) (EC 1.1.1.25); shikimate kinase (EC 2.7.1.71). Genes: FB567DRAFT_624724 (A0A8K0RF49)
  3-phosphoshikimate + phosphoenolpyruvate = 5-O-(1-carboxyvinyl)-3-phosphoshikimate + phosphate [RHEA:21256]
  7-phospho-2-dehydro-3-deoxy-D-arabino-heptonate = 3-dehydroquinate + phosphate [RHEA:21968]
  3-dehydroquinate = 3-dehydroshikimate + H2O [RHEA:21096]
  shikimate + NADP(+) = 3-dehydroshikimate + NADPH + H(+) [RHEA:17737]
  shikimate + ATP = 3-phosphoshikimate + ADP + H(+) [RHEA:13121]
Step 7 of 7: chorismate synthase (EC 4.2.3.5). Genes: FB567DRAFT_14464 (A0A8K0W4H3)
  5-O-(1-carboxyvinyl)-3-phosphoshikimate = chorismate + phosphate [RHEA:21020]

Not placed at a step:
Other members. Genes: FB567DRAFT_76030 (A0A8K0R2U4)
